Organism: Fragaria vesca
Source: MapMan bin assignment (PLAZA 5.0)

Genes assigned to this bin (1):
- FvH4_6g04090

MapMan bin: Protein biosynthesis > ribosome biogenesis > rRNA biosynthesis > post-transcriptional rRNA modification > methylation > C/D small nucleolar ribonucleoprotein (snoRNP) rRNA methylation complex > snoRNP scaffold component Nop58
Identifier: 17.1.1.2.1.5.3
Parent bin: Protein biosynthesis > ribosome biogenesis > rRNA biosynthesis > post-transcriptional rRNA modification > methylation > C/D small nucleolar ribonucleoprotein (snoRNP) rRNA methylation complex
